Hopanoid biosynthesis in Streptomyces boncukensis

Class: Secondary metabolite biosynthesis. Proteins placed by automatic annotation (unreviewed entries).

Other members. Genes: shc (G5C65_08630, A0A6G4WTI1)
